# Cell division > meiotic recombination > meiotic crossover > class I interference-sensitive crossover pathway > SHOC1-PTD heterodimer

Organism: Cucumis sativus
Source: MapMan bin assignment (MapMan store resource 536)

Cell division > meiotic recombination > meiotic crossover > class I interference-sensitive crossover pathway > SHOC1-PTD heterodimer > component PTD (1):
csav3_2g033200

Cell division > meiotic recombination > meiotic crossover > class I interference-sensitive crossover pathway > SHOC1-PTD heterodimer > component SHOC1/ZIP2 (1):
- csav3_3g049940

Identifier: 13.3.5.1.5
Parent bin: Cell division > meiotic recombination > meiotic crossover > class I interference-sensitive crossover pathway
Child terms with annotated genes: Cell division > meiotic recombination > meiotic crossover > class I interference-sensitive crossover pathway > SHOC1-PTD heterodimer > component PTD (1); Cell division > meiotic recombination > meiotic crossover > class I interference-sensitive crossover pathway > SHOC1-PTD heterodimer > component SHOC1/ZIP2 (1)
